EMBL GEMs Geobacter sulfurreducens PCA: Glycerophospholipid metabolism
Organism: Geobacter sulfurreducens PCA
151 reactions and 20 genes.
The model file names no subsystems; reactions are grouped by the subsystem or pathway that their identifiers have in BiGG, VMH, KEGG or MetaCyc, so a group may be only a fragment of its pathway.

1. Acyl-(acyl carrier protein):phosphate acyltransferase (C12:0) (ACPPAT120)
   Dodecanoyl-ACP (n-C12:0ACP) + H+ + Phosphate => Acyl carrier protein + Dodecanoly-phosphate (n-C12:0)  (cytosol)
   Genes: NP_952651.1

2. Acyl-phosphate:glycerol-3-phosphate acyltransferase (C12:0) (APG3PAT120)
   Dodecanoly-phosphate (n-C12:0) + Glycerol 3-phosphate => 1-dodecanoyl-sn-glycerol 3-phosphate + H+ + Phosphate  (cytosol)
   Genes: NP_951565.1

3. 1-tetradecanoyl-sn-glycerol 3-phosphate O-acyltransferase (n-C12:0) (AGPAT120), EC 2.3.1.51
   1-dodecanoyl-sn-glycerol 3-phosphate + Dodecanoyl-ACP (n-C12:0ACP) => Acyl carrier protein + 1,2-didodecanoyl-sn-glycerol 3-phosphate  (cytosol)
   Genes: NP_953121.2 or NP_954157.1

4. CDP-diacylglycerol synthetase (n-C12:0) (DASYN120), EC 2.7.7.41
   CTP + H+ + 1,2-didodecanoyl-sn-glycerol 3-phosphate => CDP-1,2-didodecanoylglycerol + Diphosphate  (cytosol)
   Genes: NP_952641.1 or NP_952965.2

5. Phosphatidylglycerol synthase (n-C12:0) (PGSA120), EC 2.7.8.5
   CDP-1,2-didodecanoylglycerol + Glycerol 3-phosphate => CMP + H+ + Phosphatidylglycerophosphate (didodecanoyl, n-C12:0)  (cytosol)
   Genes: NP_952875.1

6. Phosphatidylglycerol phosphate phosphatase (n-C14:0) (PGPP120), EC 3.1.3.27
   H2O + Phosphatidylglycerophosphate (didodecanoyl, n-C12:0) => Phosphatidylglycerol (didodecanoyl, n-C12:0) + Phosphate  (cytosol)
   Genes: NP_951204.2

7. Phosphatidylserine syntase (n-C12:0) (PSSA120), EC 2.7.8.8
   CDP-1,2-didodecanoylglycerol + L-Serine => CMP + H+ + Phosphatidylserine (didodecanoyl, n-C12:0)  (cytosol)
   Genes: NP_952956.2

8. Phosphatidylserine decarboxylase (n-C12:0) (PSD120), EC 4.1.1.65
   H+ + Phosphatidylserine (didodecanoyl, n-C12:0) => CO2 + Phosphatidylethanolamine (didodecanoyl, n-C12:0)  (cytosol)
   Genes: NP_952957.1

9. Acylphosphatase (C12:0) (APH120)
   Dodecanoly-phosphate (n-C12:0) + H2O => Dodecanoate (n-C12:0) + 2 H+ + Phosphate  (cytosol)
   Genes: NP_951946.1

10. 2-acyl-glycerophospho-ethanolamine acyltransferase (n-C12:0) (2AGPEAT120)
   2-Acyl-sn-glycero-3-phosphoethanolamine (n-C12:0) + ATP + Dodecanoate (n-C12:0) => AMP + Phosphatidylethanolamine (didodecanoyl, n-C12:0) + Diphosphate  (cytosol)
   Genes: NP_952728.1 or NP_954071.1

11. 2-acyl-glycerophospho-glycerol acyltransferase (n-C12:0) (2AGPGAT120)
   2-Acyl-sn-glycero-3-phosphoglycerol (n-C12:0) + ATP + Dodecanoate (n-C12:0) => AMP + Phosphatidylglycerol (didodecanoyl, n-C12:0) + Diphosphate  (cytosol)
   Genes: NP_952728.1 or NP_954071.1

12. Acyl-(acyl carrier protein):phosphate acyltransferase (C14:0) (ACPPAT140)
   H+ + Myristoyl-ACP (n-C14:0ACP) + Phosphate => Acyl carrier protein + Tetradecanoyl-phosphate (n-C14:0)  (cytosol)
   Genes: NP_952651.1

13. Acyl-phosphate:glycerol-3-phosphate acyltransferase (C14:0) (APG3PAT140)
   Glycerol 3-phosphate + Tetradecanoyl-phosphate (n-C14:0) => 1-tetradecanoyl-sn-glycerol 3-phosphate + H+ + Phosphate  (cytosol)
   Genes: NP_951565.1

14. 1-tetradecanoyl-sn-glycerol 3-phosphate O-acyltransferase (n-C14:0) (AGPAT140), EC 2.3.1.51
   1-tetradecanoyl-sn-glycerol 3-phosphate + Myristoyl-ACP (n-C14:0ACP) => Acyl carrier protein + 1,2-ditetradecanoyl-sn-glycerol 3-phosphate  (cytosol)
   Genes: NP_953121.2 or NP_954157.1

15. CDP-diacylglycerol synthetase (n-C14:0) (DASYN140), EC 2.7.7.41
   CTP + H+ + 1,2-ditetradecanoyl-sn-glycerol 3-phosphate => CDP-1,2-ditetradecanoylglycerol + Diphosphate  (cytosol)
   Genes: NP_952641.1 or NP_952965.2

16. Phosphatidylglycerol synthase (n-C14:0) (PGSA140)
   CDP-1,2-ditetradecanoylglycerol + Glycerol 3-phosphate => CMP + H+ + Phosphatidylglycerophosphate (ditetradecanoyl, n-C14:0)  (cytosol)
   Genes: NP_952875.1

17. Phosphatidylglycerol phosphate phosphatase (n-C14:0) (PGPP140)
   H2O + Phosphatidylglycerophosphate (ditetradecanoyl, n-C14:0) => Phosphatidylglycerol (ditetradecanoyl, n-C14:0) + Phosphate  (cytosol)
   Genes: NP_951204.2

18. Phosphatidylserine syntase (n-C14:0) (PSSA140)
   CDP-1,2-ditetradecanoylglycerol + L-Serine => CMP + H+ + Phosphatidylserine (ditetradecanoyl, n-C14:0)  (cytosol)
   Genes: NP_952956.2

19. Phosphatidylserine decarboxylase (n-C14:0) (PSD140)
   H+ + Phosphatidylserine (ditetradecanoyl, n-C14:0) => CO2 + Phosphatidylethanolamine (ditetradecanoyl, n-C14:0)  (cytosol)
   Genes: NP_952957.1

20. Phosphatidate phosphatase (n-C14:0) (PAPA140)
   H2O + 1,2-ditetradecanoyl-sn-glycerol 3-phosphate => 1,2-Diacyl-sn-glycerol (ditetradecanoyl, n-C14:0) + Phosphate  (cytosol)

21. Diacylglycerol kinase (n-C14:0) (DAGK140)
   1,2-Diacyl-sn-glycerol (ditetradecanoyl, n-C14:0) + ATP => ADP + H+ + 1,2-ditetradecanoyl-sn-glycerol 3-phosphate  (cytosol)
   Genes: NP_951933.1 or NP_953332.1

22. Acylphosphatase (C14:0) (APH140)
   H2O + Tetradecanoyl-phosphate (n-C14:0) => 2 H+ + Phosphate + Tetradecanoate (n-C14:0)  (cytosol)
   Genes: NP_951946.1

23. 2-acyl-glycerophospho-ethanolamine acyltransferase (n-C14:0) (2AGPEAT140)
   2-Acyl-sn-glycero-3-phosphoethanolamine (n-C14:0) + ATP + Tetradecanoate (n-C14:0) => AMP + Phosphatidylethanolamine (ditetradecanoyl, n-C14:0) + Diphosphate  (cytosol)
   Genes: NP_952728.1 or NP_954071.1

24. 2-acyl-glycerophospho-glycerol acyltransferase (n-C14:0) (2AGPGAT140)
   2-Acyl-sn-glycero-3-phosphoglycerol (n-C14:0) + ATP + Tetradecanoate (n-C14:0) => AMP + Phosphatidylglycerol (ditetradecanoyl, n-C14:0) + Diphosphate  (cytosol)
   Genes: NP_952728.1 or NP_954071.1

25. Acyl-(acyl carrier protein):phosphate acyltransferase (C14:1) (ACPPAT141)
   H+ + Phosphate + Cis-tetradec-7-enoyl-[acyl-carrier protein] (n-C14:1) => Acyl carrier protein + Tetradecanoyl-phosphate (n-C14:1)  (cytosol)
   Genes: NP_952651.1

26. Acyl-phosphate:glycerol-3-phosphate acyltransferase (C14:1) (APG3PAT141)
   Glycerol 3-phosphate + Tetradecanoyl-phosphate (n-C14:1) => 1-tetradec-7-enoyl-sn-glycerol 3-phosphate + H+ + Phosphate  (cytosol)
   Genes: NP_951565.1

27. 1-tetradec-7-enoyl-sn-glycerol 3-phosphate O-acyltransferase (n-C14:1) (AGPAT141), EC 2.3.1.51
   1-tetradec-7-enoyl-sn-glycerol 3-phosphate + Cis-tetradec-7-enoyl-[acyl-carrier protein] (n-C14:1) => Acyl carrier protein + 1,2-ditetradec-7-enoyl-sn-glycerol 3-phosphate  (cytosol)
   Genes: NP_953121.2 or NP_954157.1

28. CDP-diacylglycerol synthetase (n-C14:1) (DASYN141), EC 2.7.7.41
   CTP + H+ + 1,2-ditetradec-7-enoyl-sn-glycerol 3-phosphate => CDP-1,2-ditetradec-7-enoylglycerol + Diphosphate  (cytosol)
   Genes: NP_952965.2

29. Phosphatidylglycerol synthase (n-C14:1) (PGSA141)
   CDP-1,2-ditetradec-7-enoylglycerol + Glycerol 3-phosphate => CMP + H+ + Phosphatidylglycerophosphate (ditetradec-7-enoyl, n-C14:1)  (cytosol)
   Genes: NP_952875.1

30. Phosphatidylglycerol phosphate phosphatase (n-C14:1) (PGPP141)
   H2O + Phosphatidylglycerophosphate (ditetradec-7-enoyl, n-C14:1) => Phosphatidylglycerol (ditetradec-7-enoyl, n-C14:1) + Phosphate  (cytosol)
   Genes: NP_951204.2

31. Phosphatidylserine syntase (n-C14:1) (PSSA141)
   CDP-1,2-ditetradec-7-enoylglycerol + L-Serine => CMP + H+ + Phosphatidylserine (ditetradec-7-enoyl, n-C14:1)  (cytosol)
   Genes: NP_952956.2

32. Phosphatidylserine decarboxylase (n-C14:1) (PSD141)
   H+ + Phosphatidylserine (ditetradec-7-enoyl, n-C14:1) => CO2 + Phosphatidylethanolamine (ditetradec-7-enoyl, n-C14:1)  (cytosol)
   Genes: NP_952957.1

33. Acylphosphatase (C14:1) (APH141)
   H2O + Tetradecanoyl-phosphate (n-C14:1) => 2 H+ + Phosphate + Tetradecenoate (n-C14:1)  (cytosol)
   Genes: NP_951946.1

34. 2-acyl-glycerophospho-ethanolamine acyltransferase (n-C14:1) (2AGPEAT141)
   2-Acyl-sn-glycero-3-phosphoethanolamine (n-C14:1) + ATP + Tetradecenoate (n-C14:1) => AMP + Phosphatidylethanolamine (ditetradec-7-enoyl, n-C14:1) + Diphosphate  (cytosol)
   Genes: NP_952728.1 or NP_954071.1

35. 2-acyl-glycerophospho-glycerol acyltransferase (n-C14:1) (2AGPGAT141)
   2-Acyl-sn-glycero-3-phosphoglycerol (n-C14:1) + ATP + Tetradecenoate (n-C14:1) => AMP + Phosphatidylglycerol (ditetradec-7-enoyl, n-C14:1) + Diphosphate  (cytosol)
   Genes: NP_952728.1 or NP_954071.1

36. Acyl-(acyl carrier protein):phosphate acyltransferase (C16:0) (ACPPAT160)
   H+ + Palmitoyl-ACP (n-C16:0ACP) + Phosphate => Acyl carrier protein + Hexadecanoyl-phosphate (n-C16:0)  (cytosol)
   Genes: NP_952651.1

37. Acyl-phosphate:glycerol-3-phosphate acyltransferase (C16:0) (APG3PAT160)
   Glycerol 3-phosphate + Hexadecanoyl-phosphate (n-C16:0) => 1-hexadecanoyl-sn-glycerol 3-phosphate + H+ + Phosphate  (cytosol)
   Genes: NP_951565.1

38. 1-hexadecanoyl-sn-glycerol 3-phosphate O-acyltransferase (n-C16:0) (AGPAT160), EC 2.3.1.51
   1-hexadecanoyl-sn-glycerol 3-phosphate + Palmitoyl-ACP (n-C16:0ACP) => Acyl carrier protein + 1,2-dihexadecanoyl-sn-glycerol 3-phosphate  (cytosol)
   Genes: NP_953121.2 or NP_954157.1

39. CDP-diacylglycerol synthetase (n-C16:0) (DASYN160), EC 2.7.7.41
   CTP + H+ + 1,2-dihexadecanoyl-sn-glycerol 3-phosphate => CDP-1,2-dihexadecanoylglycerol + Diphosphate  (cytosol)
   Genes: NP_952641.1 or NP_952965.2

40. Phosphatidylglycerol synthase (n-C16:0) (PGSA160), EC 2.7.8.5
   CDP-1,2-dihexadecanoylglycerol + Glycerol 3-phosphate => CMP + H+ + Phosphatidylglycerophosphate (dihexadecanoyl, n-C16:0)  (cytosol)
   Genes: NP_952875.1

41. Phosphatidylglycerol phosphate phosphatase (n-C16:0) (PGPP160), EC 3.1.3.27
   H2O + Phosphatidylglycerophosphate (dihexadecanoyl, n-C16:0) => Phosphatidylglycerol (dihexadecanoyl, n-C16:0) + Phosphate  (cytosol)
   Genes: NP_951204.2

42. Phosphatidylserine syntase (n-C16:0) (PSSA160), EC 2.7.8.8
   CDP-1,2-dihexadecanoylglycerol + L-Serine => CMP + H+ + Phosphatidylserine (dihexadecanoyl, n-C16:0)  (cytosol)
   Genes: NP_952956.2

43. Phosphatidylserine decarboxylase (n-C16:0) (PSD160), EC 4.1.1.65
   H+ + Phosphatidylserine (dihexadecanoyl, n-C16:0) => CO2 + Phosphatidylethanolamine (dihexadecanoyl, n-C16:0)  (cytosol)
   Genes: NP_952957.1

44. Phosphatidate phosphatase (n-C16:0) (PAPA160), EC 3.1.3.4
   H2O + 1,2-dihexadecanoyl-sn-glycerol 3-phosphate => 1,2-Diacyl-sn-glycerol (dihexadecanoyl, n-C16:0) + Phosphate  (cytosol)

45. Diacylglycerol kinase (n-C16:0) (DAGK160), EC 2.7.1.107
   1,2-Diacyl-sn-glycerol (dihexadecanoyl, n-C16:0) + ATP => ADP + H+ + 1,2-dihexadecanoyl-sn-glycerol 3-phosphate  (cytosol)
   Genes: NP_951933.1 or NP_953332.1

46. Acylphosphatase (C16:0) (APH160)
   H2O + Hexadecanoyl-phosphate (n-C16:0) => 2 H+ + Hexadecanoate (n-C16:0) + Phosphate  (cytosol)
   Genes: NP_951946.1

47. 2-acyl-glycerophospho-ethanolamine acyltransferase (n-C16:0) (2AGPEAT160), EC 2.3.1.40
   2-Acyl-sn-glycero-3-phosphoethanolamine (n-C16:0) + ATP + Hexadecanoate (n-C16:0) => AMP + Phosphatidylethanolamine (dihexadecanoyl, n-C16:0) + Diphosphate  (cytosol)
   Genes: NP_952728.1 or NP_954071.1

48. 2-acyl-glycerophospho-glycerol acyltransferase (n-C16:0) (2AGPGAT160)
   2-Acyl-sn-glycero-3-phosphoglycerol (n-C16:0) + ATP + Hexadecanoate (n-C16:0) => AMP + Phosphatidylglycerol (dihexadecanoyl, n-C16:0) + Diphosphate  (cytosol)
   Genes: NP_952728.1 or NP_954071.1

49. Acyl-(acyl carrier protein):phosphate acyltransferase (C16:1) (ACPPAT161)
   H+ + Cis-hexadec-9-enoyl-[acyl-carrier protein] (n-C16:1) + Phosphate => Acyl carrier protein + Hexadecanoyl-phosphate (n-C16:1)  (cytosol)
   Genes: NP_952651.1

50. Acyl-phosphate:glycerol-3-phosphate acyltransferase (C16:1) (APG3PAT161)
   Glycerol 3-phosphate + Hexadecanoyl-phosphate (n-C16:1) => 1-hexadec-9-enoyl-sn-glycerol 3-phosphate + H+ + Phosphate  (cytosol)
   Genes: NP_951565.1

51. 1-hexadec-7-enoyl-sn-glycerol 3-phosphate O-acyltransferase (n-C16:1) (AGPAT161), EC 2.3.1.51
   1-hexadec-9-enoyl-sn-glycerol 3-phosphate + Cis-hexadec-9-enoyl-[acyl-carrier protein] (n-C16:1) => Acyl carrier protein + 1,2-dihexadec-9-enoyl-sn-glycerol 3-phosphate  (cytosol)
   Genes: NP_953121.2 or NP_954157.1

52. CDP-diacylglycerol synthetase (n-C16:1) (DASYN161), EC 2.7.7.41
   CTP + H+ + 1,2-dihexadec-9-enoyl-sn-glycerol 3-phosphate => CDP-1,2-dihexadec-9-enoylglycerol + Diphosphate  (cytosol)
   Genes: NP_952641.1 or NP_952965.2

53. Phosphatidylglycerol synthase (n-C16:1) (PGSA161), EC 2.7.8.5
   CDP-1,2-dihexadec-9-enoylglycerol + Glycerol 3-phosphate => CMP + H+ + Phosphatidylglycerophosphate (dihexadec-9-enoyl, n-C16:1)  (cytosol)
   Genes: NP_952875.1

54. Phosphatidylglycerol phosphate phosphatase (n-C16:1) (PGPP161), EC 3.1.3.27
   H2O + Phosphatidylglycerophosphate (dihexadec-9-enoyl, n-C16:1) => Phosphatidylglycerol (dihexadec-9-enoyl, n-C16:1) + Phosphate  (cytosol)
   Genes: NP_951204.2

55. Phosphatidylserine syntase (n-C16:1) (PSSA161), EC 2.7.8.8
   CDP-1,2-dihexadec-9-enoylglycerol + L-Serine => CMP + H+ + Phosphatidylserine (dihexadec-9-enoyl, n-C16:1)  (cytosol)
   Genes: NP_952956.2

56. Phosphatidylserine decarboxylase (n-C16:1) (PSD161), EC 4.1.1.65
   H+ + Phosphatidylserine (dihexadec-9-enoyl, n-C16:1) => CO2 + Phosphatidylethanolamine (dihexadec-9enoyl, n-C16:1)  (cytosol)
   Genes: NP_952957.1

57. Acylphosphatase (C16:1) (APH161)
   H2O + Hexadecanoyl-phosphate (n-C16:1) => 2 H+ + Hexadecenoate (n-C16:1) + Phosphate  (cytosol)
   Genes: NP_951946.1

58. 2-acyl-glycerophospho-ethanolamine acyltransferase (n-C16:1) (2AGPEAT161)
   2-Acyl-sn-glycero-3-phosphoethanolamine (n-C16:1) + ATP + Hexadecenoate (n-C16:1) => AMP + Phosphatidylethanolamine (dihexadec-9enoyl, n-C16:1) + Diphosphate  (cytosol)
   Genes: NP_952728.1 or NP_954071.1

59. 2-acyl-glycerophospho-glycerol acyltransferase (n-C16:1) (2AGPGAT161)
   2-Acyl-sn-glycero-3-phosphoglycerol (n-C16:1) + ATP + Hexadecenoate (n-C16:1) => AMP + Phosphatidylglycerol (dihexadec-9-enoyl, n-C16:1) + Diphosphate  (cytosol)
   Genes: NP_952728.1 or NP_954071.1

60. Acyl-(acyl carrier protein):phosphate acyltransferase (C18:0) (ACPPAT180)
   H+ + Octadecanoyl-ACP (n-C18:0ACP) + Phosphate => Acyl carrier protein + Octadecanoyl-phosphate (n-C18:0)  (cytosol)
   Genes: NP_952651.1

61. Acyl-phosphate:glycerol-3-phosphate acyltransferase (C18:0) (APG3PAT180)
   Glycerol 3-phosphate + Octadecanoyl-phosphate (n-C18:0) => 1-octadecanoyl-sn-glycerol 3-phosphate + H+ + Phosphate  (cytosol)
   Genes: NP_951565.1

62. 1-octadecanoyl-sn-glycerol 3-phosphate O-acyltransferase (n-C18:0) (AGPAT180), EC 2.3.1.51
   1-octadecanoyl-sn-glycerol 3-phosphate + Octadecanoyl-ACP (n-C18:0ACP) => Acyl carrier protein + 1,2-dioctadecanoyl-sn-glycerol 3-phosphate  (cytosol)
   Genes: NP_953121.2 or NP_954157.1

63. CDP-diacylglycerol synthetase (n-C18:0) (DASYN180), EC 2.7.7.41
   CTP + H+ + 1,2-dioctadecanoyl-sn-glycerol 3-phosphate => CDP-1,2-dioctadecanoylglycerol + Diphosphate  (cytosol)
   Genes: NP_952641.1 or NP_952965.2

64. Phosphatidylglycerol synthase (n-C18:0) (PGSA180), EC 2.7.8.5
   CDP-1,2-dioctadecanoylglycerol + Glycerol 3-phosphate => CMP + H+ + Phosphatidylglycerophosphate (dioctadecanoyl, n-C18:0)  (cytosol)
   Genes: NP_952875.1

65. Phosphatidylglycerol phosphate phosphatase (n-C18:0) (PGPP180), EC 3.1.3.27
   H2O + Phosphatidylglycerophosphate (dioctadecanoyl, n-C18:0) => Phosphatidylglycerol (dioctadecanoyl, n-C18:0) + Phosphate  (cytosol)
   Genes: NP_951204.2

66. Phosphatidylserine syntase (n-C18:0) (PSSA180), EC 2.7.8.8
   CDP-1,2-dioctadecanoylglycerol + L-Serine => CMP + H+ + Phosphatidylserine (dioctadecanoyl, n-C18:0)  (cytosol)
   Genes: NP_952956.2

67. Phosphatidylserine decarboxylase (n-C18:0) (PSD180), EC 4.1.1.65
   H+ + Phosphatidylserine (dioctadecanoyl, n-C18:0) => CO2 + Phosphatidylethanolamine (dioctadecanoyl, n-C18:0)  (cytosol)
   Genes: NP_952957.1

68. Phosphatidate phosphatase (n-C18:0) (PAPA180)
   H2O + 1,2-dioctadecanoyl-sn-glycerol 3-phosphate => 1,2-Diacyl-sn-glycerol (dioctadecanoyl, n-C18:0) + Phosphate  (cytosol)

69. Diacylglycerol kinase (n-C18:0) (DAGK180)
   1,2-Diacyl-sn-glycerol (dioctadecanoyl, n-C18:0) + ATP => ADP + H+ + 1,2-dioctadecanoyl-sn-glycerol 3-phosphate  (cytosol)
   Genes: NP_951933.1 or NP_953332.1

70. Acylphosphatase (C18:0) (APH180)
   H2O + Octadecanoyl-phosphate (n-C18:0) => 2 H+ + Octadecanoate (n-C18:0) + Phosphate  (cytosol)
   Genes: NP_951946.1

71. 2-acyl-glycerophospho-ethanolamine acyltransferase (n-C18:0) (2AGPEAT180), EC 2.3.1.40
   2-Acyl-sn-glycero-3-phosphoethanolamine (n-C18:0) + ATP + Octadecanoate (n-C18:0) => AMP + Phosphatidylethanolamine (dioctadecanoyl, n-C18:0) + Diphosphate  (cytosol)
   Genes: NP_952728.1 or NP_954071.1

72. 2-acyl-glycerophospho-glycerol acyltransferase (n-C18:0) (2AGPGAT180)
   2-Acyl-sn-glycero-3-phosphoglycerol (n-C18:0) + ATP + Octadecanoate (n-C18:0) => AMP + Phosphatidylglycerol (dioctadecanoyl, n-C18:0) + Diphosphate  (cytosol)
   Genes: NP_952728.1 or NP_954071.1

73. Acyl-(acyl carrier protein):phosphate acyltransferase (C18:1) (ACPPAT181)
   H+ + Cis-octadec-11-enoyl-[acyl-carrier protein] (n-C18:1) + Phosphate => Acyl carrier protein + Octadecanoyl-phosphate (n-C18:1)  (cytosol)
   Genes: NP_952651.1

74. Acyl-phosphate:glycerol-3-phosphate acyltransferase (C18:1) (APG3PAT181)
   Glycerol 3-phosphate + Octadecanoyl-phosphate (n-C18:1) => 1-octadec-11-enoyl-sn-glycerol 3-phosphate + H+ + Phosphate  (cytosol)
   Genes: NP_951565.1

75. 1-octadec-7-enoyl-sn-glycerol 3-phosphate O-acyltransferase (n-C18:1) (AGPAT181), EC 2.3.1.51
   1-octadec-11-enoyl-sn-glycerol 3-phosphate + Cis-octadec-11-enoyl-[acyl-carrier protein] (n-C18:1) => Acyl carrier protein + 1,2-dioctadec-11-enoyl-sn-glycerol 3-phosphate  (cytosol)
   Genes: NP_953121.2 or NP_954157.1

76. CDP-diacylglycerol synthetase (n-C18:1) (DASYN181), EC 2.7.7.41
   CTP + H+ + 1,2-dioctadec-11-enoyl-sn-glycerol 3-phosphate => CDP-1,2-dioctadec-11-enoylglycerol + Diphosphate  (cytosol)
   Genes: NP_952641.1 or NP_952965.2

77. Phosphatidylglycerol synthase (n-C18:1) (PGSA181), EC 2.7.8.5
   CDP-1,2-dioctadec-11-enoylglycerol + Glycerol 3-phosphate => CMP + H+ + Phosphatidylglycerophosphate (dioctadec-11-enoyl, n-C18:1)  (cytosol)
   Genes: NP_952875.1

78. Phosphatidylglycerol phosphate phosphatase (n-C18:1) (PGPP181), EC 3.1.3.27
   H2O + Phosphatidylglycerophosphate (dioctadec-11-enoyl, n-C18:1) => Phosphatidylglycerol (dioctadec-11-enoyl, n-C18:1) + Phosphate  (cytosol)
   Genes: NP_951204.2

79. Phosphatidylserine syntase (n-C18:1) (PSSA181), EC 2.7.8.8
   CDP-1,2-dioctadec-11-enoylglycerol + L-Serine => CMP + H+ + Phosphatidylserine (dioctadec-11-enoyl, n-C18:1)  (cytosol)
   Genes: NP_952956.2

80. Phosphatidylserine decarboxylase (n-C18:1) (PSD181), EC 4.1.1.65
   H+ + Phosphatidylserine (dioctadec-11-enoyl, n-C18:1) => CO2 + Phosphatidylethanolamine (dioctadec-11-enoyl, n-C18:1)  (cytosol)
   Genes: NP_952957.1

81. Phosphatidate phosphatase (n-C18:1) (PAPA181)
   H2O + 1,2-dioctadec-11-enoyl-sn-glycerol 3-phosphate => 1,2-Diacyl-sn-glycerol (dioctadec-11-enoyl, n-C18:1) + Phosphate  (cytosol)

82. Diacylglycerol kinase (n-C18:1) (DAGK181)
   1,2-Diacyl-sn-glycerol (dioctadec-11-enoyl, n-C18:1) + ATP => ADP + H+ + 1,2-dioctadec-11-enoyl-sn-glycerol 3-phosphate  (cytosol)
   Genes: NP_951933.1 or NP_953332.1

83. Acylphosphatase (C18:1) (APH181)
   H2O + Octadecanoyl-phosphate (n-C18:1) => 2 H+ + Octadecenoate (n-C18:1) + Phosphate  (cytosol)
   Genes: NP_951946.1

84. 2-acyl-glycerophospho-ethanolamine acyltransferase (n-C18:1) (2AGPEAT181)
   2-Acyl-sn-glycero-3-phosphoethanolamine (n-C18:1) + ATP + Octadecenoate (n-C18:1) => AMP + Phosphatidylethanolamine (dioctadec-11-enoyl, n-C18:1) + Diphosphate  (cytosol)
   Genes: NP_952728.1 or NP_954071.1

85. 2-acyl-glycerophospho-glycerol acyltransferase (n-C18:1) (2AGPGAT181)
   2-Acyl-sn-glycero-3-phosphoglycerol (n-C18:1) + ATP + Octadecenoate (n-C18:1) => AMP + Phosphatidylglycerol (dioctadec-11-enoyl, n-C18:1) + Diphosphate  (cytosol)
   Genes: NP_952728.1 or NP_954071.1

86. Diacylglycerol kinase (n-C12:0) (DAGK120)
   1,2-Diacyl-sn-glycerol (didodecanoyl, n-C12:0) + ATP => ADP + H+ + 1,2-didodecanoyl-sn-glycerol 3-phosphate  (cytosol)
   Genes: NP_951933.1 or NP_953332.1

87. Diacylglycerol kinase (n-C16:1) (DAGK161)
   1,2-Diacyl-sn-glycerol (dihexadec-9-enoyl, n-C16:1) + ATP => ADP + H+ + 1,2-dihexadec-9-enoyl-sn-glycerol 3-phosphate  (cytosol)
   Genes: NP_951933.1 or NP_953332.1

88. Glycerol-3-phosphate dehydrogenase (NAD) (G3PD1), EC 1.1.1.94
   Glycerol 3-phosphate + NAD+ <=> Dihydroxyacetone phosphate + H+ + NADH  (cytosol)
   Genes: NP_951068.1

89. Phosphatidylglycerol phosphate phosphatase (periplasm, n-C14:0) (PGPP120pp), EC 3.1.3.27
   H2O + Phosphatidylglycerophosphate (didodecanoyl, n-C12:0) => Phosphatidylglycerol (didodecanoyl, n-C12:0) + Phosphate  (periplasm)
   Genes: NP_951204.2

90. Cardiolipin synthase (periplasmic, n-C12:0) (CLPNS120pp)
   2 Phosphatidylglycerol (didodecanoyl, n-C12:0) <=> Cardiolipin (tetradodecanoyl, n-C12:0) + Glycerol  (periplasm)
   Genes: NP_951541.1 or NP_954412.1 or NP_954424.2

91. Cardiolipin hydrolase (periplasm, n-C12:0) (CLPNH120pp)
   Cardiolipin (tetradodecanoyl, n-C12:0) + H2O => H+ + 1,2-didodecanoyl-sn-glycerol 3-phosphate + Phosphatidylglycerol (didodecanoyl, n-C12:0)  (periplasm)

92. Phosphatidate phosphatase (periplasmic, n-C12:0) (PAPA120pp)
   H2O + 1,2-didodecanoyl-sn-glycerol 3-phosphate => 1,2-Diacyl-sn-glycerol (didodecanoyl, n-C12:0) + Phosphate  (periplasm)

93. Phospholipase A2 (phosphatidate, n-C12:0) (periplasm) (PLIPA2A120pp), EC 3.1.1.4
   H2O + 1,2-didodecanoyl-sn-glycerol 3-phosphate => 1-dodecanoyl-sn-glycerol 3-phosphate + Dodecanoate (n-C12:0) + H+  (periplasm)

94. Lysophospholipase L1 (2-acylglycerophosphotidate, n-C12:0) (periplasm) (LPLIPAL1A120pp), EC 3.1.1.5
   1-dodecanoyl-sn-glycerol 3-phosphate + H2O => Dodecanoate (n-C12:0) + Glycerol 3-phosphate + H+  (periplasm)
   Genes: NP_953461.2

95. Phospholipase A1 (phosphatidylglycerol, n-C12:0) (periplasm) (PLIPA1G120pp)
   H2O + Phosphatidylglycerol (didodecanoyl, n-C12:0) => 2-Acyl-sn-glycero-3-phosphoglycerol (n-C12:0) + Dodecanoate (n-C12:0) + H+  (periplasm)

96. Cardiolipin synthase (periplasmic, n-C14:0) (CLPNS140pp)
   2 Phosphatidylglycerol (ditetradecanoyl, n-C14:0) <=> Cardiolipin (tetratetradecanoyl, n-C14:0) + Glycerol  (periplasm)
   Genes: NP_951541.1 or NP_954412.1 or NP_954424.2

97. Cardiolipin hydrolase (periplasm, n-C14:0) (CLPNH140pp)
   Cardiolipin (tetratetradecanoyl, n-C14:0) + H2O => H+ + 1,2-ditetradecanoyl-sn-glycerol 3-phosphate + Phosphatidylglycerol (ditetradecanoyl, n-C14:0)  (periplasm)

98. Phospholipase A2 (phosphatidate, n-C14:0) (periplasm) (PLIPA2A140pp), EC 3.1.1.4
   H2O + 1,2-ditetradecanoyl-sn-glycerol 3-phosphate => 1-tetradecanoyl-sn-glycerol 3-phosphate + H+ + Tetradecanoate (n-C14:0)  (periplasm)

99. Lysophospholipase L1 (2-acylglycerophosphotidate, n-C14:0) (periplasm) (LPLIPAL1A140pp), EC 3.1.1.5
   1-tetradecanoyl-sn-glycerol 3-phosphate + H2O => Glycerol 3-phosphate + H+ + Tetradecanoate (n-C14:0)  (periplasm)
   Genes: NP_953461.2

100. Phospholipase A1 (phosphatidylglycerol, n-C14:0) (periplasm) (PLIPA1G140pp)
   H2O + Phosphatidylglycerol (ditetradecanoyl, n-C14:0) => 2-Acyl-sn-glycero-3-phosphoglycerol (n-C14:0) + H+ + Tetradecanoate (n-C14:0)  (periplasm)

101. Cardiolipin synthase (periplasmic, n-C14:1) (CLPNS141pp)
   2 Phosphatidylglycerol (ditetradec-7-enoyl, n-C14:1) <=> Cardiolipin (tetratetradec-7-enoyl, n-C14:1) + Glycerol  (periplasm)
   Genes: NP_951541.1 or NP_954412.1 or NP_954424.2

102. Cardiolipin hydrolase (periplasm, n-C14:1) (CLPNH141pp)
   Cardiolipin (tetratetradec-7-enoyl, n-C14:1) + H2O => H+ + 1,2-ditetradec-7-enoyl-sn-glycerol 3-phosphate + Phosphatidylglycerol (ditetradec-7-enoyl, n-C14:1)  (periplasm)

103. Phospholipase A2 (phosphatidate, n-C14:1) (periplasm) (PLIPA2A141pp), EC 3.1.1.4
   H2O + 1,2-ditetradec-7-enoyl-sn-glycerol 3-phosphate => 1-tetradec-7-enoyl-sn-glycerol 3-phosphate + H+ + Tetradecenoate (n-C14:1)  (periplasm)

104. Lysophospholipase L1 (2-acylglycerophosphotidate, n-C14:1) (periplasm) (LPLIPAL1A141pp), EC 3.1.1.5
   1-tetradec-7-enoyl-sn-glycerol 3-phosphate + H2O => Glycerol 3-phosphate + H+ + Tetradecenoate (n-C14:1)  (periplasm)
   Genes: NP_953461.2

105. Phospholipase A1 (phosphatidylglycerol, n-C14:1) (periplasm) (PLIPA1G141pp)
   H2O + Phosphatidylglycerol (ditetradec-7-enoyl, n-C14:1) => 2-Acyl-sn-glycero-3-phosphoglycerol (n-C14:1) + H+ + Tetradecenoate (n-C14:1)  (periplasm)

106. Cardiolipin synthase (periplasmic, n-C16:0) (CLPNS160pp)
   2 Phosphatidylglycerol (dihexadecanoyl, n-C16:0) <=> Cardiolipin (tetrahexadecanoyl, n-C16:0) + Glycerol  (periplasm)
   Genes: NP_951541.1 or NP_954412.1 or NP_954424.2

107. Cardiolipin hydrolase (periplasm, n-C16:0) (CLPNH160pp)
   Cardiolipin (tetrahexadecanoyl, n-C16:0) + H2O => H+ + 1,2-dihexadecanoyl-sn-glycerol 3-phosphate + Phosphatidylglycerol (dihexadecanoyl, n-C16:0)  (periplasm)

108. Phospholipase A2 (phosphatidate, n-C16:0) (periplasm) (PLIPA2A160pp), EC 3.1.1.4
   H2O + 1,2-dihexadecanoyl-sn-glycerol 3-phosphate => 1-hexadecanoyl-sn-glycerol 3-phosphate + H+ + Hexadecanoate (n-C16:0)  (periplasm)

109. Lysophospholipase L1 (2-acylglycerophosphotidate, n-C16:0) (periplasm) (LPLIPAL1A160pp), EC 3.1.1.5
   1-hexadecanoyl-sn-glycerol 3-phosphate + H2O => Glycerol 3-phosphate + H+ + Hexadecanoate (n-C16:0)  (periplasm)
   Genes: NP_953461.2

110. Phospholipase A1 (phosphatidylglycerol, n-C16:0) (periplasm) (PLIPA1G160pp)
   H2O + Phosphatidylglycerol (dihexadecanoyl, n-C16:0) => 2-Acyl-sn-glycero-3-phosphoglycerol (n-C16:0) + H+ + Hexadecanoate (n-C16:0)  (periplasm)

111. Cardiolipin synthase (periplasmic, n-C16:1) (CLPNS161pp)
   2 Phosphatidylglycerol (dihexadec-9-enoyl, n-C16:1) <=> Cardiolipin (tetrahexadec-9-enoyl, n-C16:1) + Glycerol  (periplasm)
   Genes: NP_951541.1 or NP_954412.1 or NP_954424.2

112. Cardiolipin hydrolase (periplasm, n-C16:1) (CLPNH161pp)
   Cardiolipin (tetrahexadec-9-enoyl, n-C16:1) + H2O => H+ + 1,2-dihexadec-9-enoyl-sn-glycerol 3-phosphate + Phosphatidylglycerol (dihexadec-9-enoyl, n-C16:1)  (periplasm)

113. Phosphatidate phosphatase (periplasmic, n-C16:1) (PAPA161pp)
   H2O + 1,2-dihexadec-9-enoyl-sn-glycerol 3-phosphate => 1,2-Diacyl-sn-glycerol (dihexadec-9-enoyl, n-C16:1) + Phosphate  (periplasm)

114. Phospholipase A2 (phosphatidate, n-C16:1) (periplasm) (PLIPA2A161pp)
   H2O + 1,2-dihexadec-9-enoyl-sn-glycerol 3-phosphate => 1-hexadec-9-enoyl-sn-glycerol 3-phosphate + H+ + Hexadecenoate (n-C16:1)  (periplasm)

115. Lysophospholipase L1 (2-acylglycerophosphotidate, n-C16:1) (periplasm) (LPLIPAL1A161pp)
   1-hexadec-9-enoyl-sn-glycerol 3-phosphate + H2O => Glycerol 3-phosphate + H+ + Hexadecenoate (n-C16:1)  (periplasm)
   Genes: NP_953461.2

116. Phospholipase A1 (phosphatidylglycerol, n-C16:1) (periplasm) (PLIPA1G161pp)
   H2O + Phosphatidylglycerol (dihexadec-9-enoyl, n-C16:1) => 2-Acyl-sn-glycero-3-phosphoglycerol (n-C16:1) + H+ + Hexadecenoate (n-C16:1)  (periplasm)

117. Cardiolipin synthase (periplasmic, n-C18:0) (CLPNS180pp)
   2 Phosphatidylglycerol (dioctadecanoyl, n-C18:0) <=> Cardiolipin (tetraoctadecanoyl, n-C18:0) + Glycerol  (periplasm)
   Genes: NP_951541.1 or NP_954412.1 or NP_954424.2

118. Cardiolipin hydrolase (periplasm, n-C18:0) (CLPNH180pp)
   Cardiolipin (tetraoctadecanoyl, n-C18:0) + H2O => H+ + 1,2-dioctadecanoyl-sn-glycerol 3-phosphate + Phosphatidylglycerol (dioctadecanoyl, n-C18:0)  (periplasm)

119. Phospholipase A2 (phosphatidate, n-C18:0) (periplasm) (PLIPA2A180pp), EC 3.1.1.4
   H2O + 1,2-dioctadecanoyl-sn-glycerol 3-phosphate => 1-octadecanoyl-sn-glycerol 3-phosphate + H+ + Octadecanoate (n-C18:0)  (periplasm)

120. Lysophospholipase L1 (2-acylglycerophosphotidate, n-C18:0) (periplasm) (LPLIPAL1A180pp), EC 3.1.1.5
   1-octadecanoyl-sn-glycerol 3-phosphate + H2O => Glycerol 3-phosphate + H+ + Octadecanoate (n-C18:0)  (periplasm)
   Genes: NP_953461.2

121. Phospholipase A1 (phosphatidylglycerol, n-C18:0) (periplasm) (PLIPA1G180pp)
   H2O + Phosphatidylglycerol (dioctadecanoyl, n-C18:0) => 2-Acyl-sn-glycero-3-phosphoglycerol (n-C18:0) + H+ + Octadecanoate (n-C18:0)  (periplasm)

122. Cardiolipin synthase (periplasmic, n-C18:1) (CLPNS181pp)
   2 Phosphatidylglycerol (dioctadec-11-enoyl, n-C18:1) <=> Cardiolipin (tetraoctadec-11-enoyl, n-C18:1) + Glycerol  (periplasm)
   Genes: NP_951541.1 or NP_954412.1 or NP_954424.2

123. Cardiolipin hydrolase (periplasm, n-C18:1) (CLPNH181pp)
   Cardiolipin (tetraoctadec-11-enoyl, n-C18:1) + H2O => H+ + 1,2-dioctadec-11-enoyl-sn-glycerol 3-phosphate + Phosphatidylglycerol (dioctadec-11-enoyl, n-C18:1)  (periplasm)

124. Phospholipase A2 (phosphatidate, n-C18:1) (periplasm) (PLIPA2A181pp)
   H2O + 1,2-dioctadec-11-enoyl-sn-glycerol 3-phosphate => 1-octadec-11-enoyl-sn-glycerol 3-phosphate + H+ + Octadecenoate (n-C18:1)  (periplasm)

125. Lysophospholipase L1 (2-acylglycerophosphotidate, n-C18:1) (periplasm) (LPLIPAL1A181pp)
   1-octadec-11-enoyl-sn-glycerol 3-phosphate + H2O => Glycerol 3-phosphate + H+ + Octadecenoate (n-C18:1)  (periplasm)
   Genes: NP_953461.2

126. Phospholipase A1 (phosphatidylglycerol, n-C18:1) (periplasm) (PLIPA1G181pp)
   H2O + Phosphatidylglycerol (dioctadec-11-enoyl, n-C18:1) => 2-Acyl-sn-glycero-3-phosphoglycerol (n-C18:1) + H+ + Octadecenoate (n-C18:1)  (periplasm)

127. Phosphatidylglycerol phosphate phosphatase (periplasm, n-C14:0) (PGPP140pp)
   H2O + Phosphatidylglycerophosphate (ditetradecanoyl, n-C14:0) => Phosphatidylglycerol (ditetradecanoyl, n-C14:0) + Phosphate  (periplasm)
   Genes: NP_951204.2

128. Phosphatidylglycerol phosphate phosphatase (periplasm, n-C14:1) (PGPP141pp)
   H2O + Phosphatidylglycerophosphate (ditetradec-7-enoyl, n-C14:1) => Phosphatidylglycerol (ditetradec-7-enoyl, n-C14:1) + Phosphate  (periplasm)
   Genes: NP_951204.2

129. Phosphatidylglycerol phosphate phosphatase (periplasm, n-C16:0) (PGPP160pp), EC 3.1.3.27
   H2O + Phosphatidylglycerophosphate (dihexadecanoyl, n-C16:0) => Phosphatidylglycerol (dihexadecanoyl, n-C16:0) + Phosphate  (periplasm)
   Genes: NP_951204.2

130. Phosphatidylglycerol phosphate phosphatase (periplasm, n-C16:1) (PGPP161pp), EC 3.1.3.27
   H2O + Phosphatidylglycerophosphate (dihexadec-9-enoyl, n-C16:1) => Phosphatidylglycerol (dihexadec-9-enoyl, n-C16:1) + Phosphate  (periplasm)
   Genes: NP_951204.2

131. Phosphatidylglycerol phosphate phosphatase (periplasm, n-C18:0) (PGPP180pp), EC 3.1.3.27
   H2O + Phosphatidylglycerophosphate (dioctadecanoyl, n-C18:0) => Phosphatidylglycerol (dioctadecanoyl, n-C18:0) + Phosphate  (periplasm)
   Genes: NP_951204.2

132. Phosphatidylglycerol phosphate phosphatase (periplasm, n-C18:1) (PGPP181pp), EC 3.1.3.27
   H2O + Phosphatidylglycerophosphate (dioctadec-11-enoyl, n-C18:1) => Phosphatidylglycerol (dioctadec-11-enoyl, n-C18:1) + Phosphate  (periplasm)
   Genes: NP_951204.2

133. Phospholipase A1 (phosphatidylethanolamine, n-C12:0) (periplasm) (PLIPA1E120pp)
   H2O + Phosphatidylethanolamine (didodecanoyl, n-C12:0) => 2-Acyl-sn-glycero-3-phosphoethanolamine (n-C12:0) + Dodecanoate (n-C12:0) + H+  (periplasm)

134. Phospholipase A1 (phosphatidylethanolamine, n-C14:0) (periplasm) (PLIPA1E140pp)
   H2O + Phosphatidylethanolamine (ditetradecanoyl, n-C14:0) => 2-Acyl-sn-glycero-3-phosphoethanolamine (n-C14:0) + H+ + Tetradecanoate (n-C14:0)  (periplasm)

135. Phospholipase A1 (phosphatidylethanolamine, n-C14:1) (periplasm) (PLIPA1E141pp)
   H2O + Phosphatidylethanolamine (ditetradec-7-enoyl, n-C14:1) => 2-Acyl-sn-glycero-3-phosphoethanolamine (n-C14:1) + H+ + Tetradecenoate (n-C14:1)  (periplasm)

136. Phospholipase A1 (phosphatidylethanolamine, n-C16:1) (periplasm) (PLIPA1E161pp)
   H2O + Phosphatidylethanolamine (dihexadec-9enoyl, n-C16:1) => 2-Acyl-sn-glycero-3-phosphoethanolamine (n-C16:1) + H+ + Hexadecenoate (n-C16:1)  (periplasm)

137. Phospholipase A1 (phosphatidylethanolamine, n-C18:1) (periplasm) (PLIPA1E181pp)
   H2O + Phosphatidylethanolamine (dioctadec-11-enoyl, n-C18:1) => 2-Acyl-sn-glycero-3-phosphoethanolamine (n-C18:1) + H+ + Octadecenoate (n-C18:1)  (periplasm)

138. Phospholipase A2 (phosphatidylethanolamine, n-C12:0) (periplasm) (PLIPA2E120pp)
   H2O + Phosphatidylethanolamine (didodecanoyl, n-C12:0) => 1-Acyl-sn-glycero-3-phosphoethanolamine (n-C12:0) + Dodecanoate (n-C12:0) + H+  (periplasm)

139. Lysophospholipase L1 (2-acylglycerophosphoethanolamine, n-C12:0) (periplasm) (LPLIPAL1E120pp)
   1-Acyl-sn-glycero-3-phosphoethanolamine (n-C12:0) + H2O => Dodecanoate (n-C12:0) + Sn-Glycero-3-phosphoethanolamine + H+  (periplasm)
   Genes: NP_953461.2

140. Phospholipase A2 (phosphatidylethanolamine, n-C14:0) (periplasm) (PLIPA2E140pp)
   H2O + Phosphatidylethanolamine (ditetradecanoyl, n-C14:0) => 1-Acyl-sn-glycero-3-phosphoethanolamine (n-C14:0) + H+ + Tetradecanoate (n-C14:0)  (periplasm)

141. Lysophospholipase L1 (2-acylglycerophosphoethanolamine, n-C14:0) (periplasm) (LPLIPAL1E140pp)
   1-Acyl-sn-glycero-3-phosphoethanolamine (n-C14:0) + H2O => Sn-Glycero-3-phosphoethanolamine + H+ + Tetradecanoate (n-C14:0)  (periplasm)
   Genes: NP_953461.2

142. Phospholipase A2 (phosphatidylethanolamine, n-C14:1) (periplasm) (PLIPA2E141pp)
   H2O + Phosphatidylethanolamine (ditetradec-7-enoyl, n-C14:1) => 1-Acyl-sn-glycero-3-phosphoethanolamine (n-C14:1) + H+ + Tetradecenoate (n-C14:1)  (periplasm)

143. Lysophospholipase L1 (2-acylglycerophosphoethanolamine, n-C14:1) (periplasm) (LPLIPAL1E141pp)
   1-Acyl-sn-glycero-3-phosphoethanolamine (n-C14:1) + H2O => Sn-Glycero-3-phosphoethanolamine + H+ + Tetradecenoate (n-C14:1)  (periplasm)
   Genes: NP_953461.2

144. Phospholipase A2 (phosphatidylethanolamine, n-C16:0) (periplasm) (PLIPA2E160pp)
   H2O + Phosphatidylethanolamine (dihexadecanoyl, n-C16:0) => 1-Acyl-sn-glycero-3-phosphoethanolamine (n-C16:0) + H+ + Hexadecanoate (n-C16:0)  (periplasm)

145. Lysophospholipase L1 (2-acylglycerophosphoethanolamine, n-C16:0) (periplasm) (LPLIPAL1E160pp)
   1-Acyl-sn-glycero-3-phosphoethanolamine (n-C16:0) + H2O => Sn-Glycero-3-phosphoethanolamine + H+ + Hexadecanoate (n-C16:0)  (periplasm)
   Genes: NP_953461.2

146. Phospholipase A2 (phosphatidylethanolamine, n-C16:1) (periplasm) (PLIPA2E161pp)
   H2O + Phosphatidylethanolamine (dihexadec-9enoyl, n-C16:1) => 1-Acyl-sn-glycero-3-phosphoethanolamine (n-C16:1) + H+ + Hexadecenoate (n-C16:1)  (periplasm)

147. Lysophospholipase L1 (2-acylglycerophosphoethanolamine, n-C16:1) (periplasm) (LPLIPAL1E161pp)
   1-Acyl-sn-glycero-3-phosphoethanolamine (n-C16:1) + H2O => Sn-Glycero-3-phosphoethanolamine + H+ + Hexadecenoate (n-C16:1)  (periplasm)
   Genes: NP_953461.2

148. Phospholipase A2 (phosphatidylethanolamine, n-C18:0) (periplasm) (PLIPA2E180pp)
   H2O + Phosphatidylethanolamine (dioctadecanoyl, n-C18:0) => 1-Acyl-sn-glycero-3-phosphoethanolamine (n-C18:0) + H+ + Octadecanoate (n-C18:0)  (periplasm)

149. Lysophospholipase L1 (2-acylglycerophosphoethanolamine, n-C18:0) (periplasm) (LPLIPAL1E180pp)
   1-Acyl-sn-glycero-3-phosphoethanolamine (n-C18:0) + H2O => Sn-Glycero-3-phosphoethanolamine + H+ + Octadecanoate (n-C18:0)  (periplasm)
   Genes: NP_953461.2

150. Phospholipase A2 (phosphatidylethanolamine, n-C18:1) (periplasm) (PLIPA2E181pp)
   H2O + Phosphatidylethanolamine (dioctadec-11-enoyl, n-C18:1) => 1-Acyl-sn-glycero-3-phosphoethanolamine (n-C18:1) + H+ + Octadecenoate (n-C18:1)  (periplasm)

151. Lysophospholipase L1 (2-acylglycerophosphoethanolamine, n-C18:1) (periplasm) (LPLIPAL1E181pp)
   1-Acyl-sn-glycero-3-phosphoethanolamine (n-C18:1) + H2O => Sn-Glycero-3-phosphoethanolamine + H+ + Octadecenoate (n-C18:1)  (periplasm)
   Genes: NP_953461.2